A KEGG organism pathway
Organism: Mycetocola zhujimingii (Prokaryotes > Bacteria > Actinomycetota > Mycetocola)
Projected from a reference pathway through KEGG orthologs, so not all of it need apply to this organism.

Genes
C3E77_12315: acyl-CoA dehydrogenase [K00232; EC 1.3.3.6]
C3E77_06020: long-chain fatty acid--CoA ligase [K01897; EC 6.2.1.3]
C3E77_06385: long-chain fatty acid--CoA ligase [K01897; EC 6.2.1.3]
C3E77_08800: long-chain fatty acid--CoA ligase [K01897; EC 6.2.1.3]
C3E77_12095: o-succinylbenzoate--CoA ligase [K01897; EC 6.2.1.3]
C3E77_13460: long-chain fatty acid--CoA ligase [K01897; EC 6.2.1.3]
C3E77_09690: NAD(+) diphosphatase [K03426; EC 3.6.1.22]
C3E77_11145: NADP-dependent isocitrate dehydrogenase [K00031; EC 1.1.1.42]
C3E77_13985: catalase [K03781; EC 1.11.1.6]
C3E77_07055: superoxide dismutase [K04564; EC 1.15.1.1]

This pathway is Peroxisome - Mycetocola zhujimingii.
KEGG pathway myl04146
Class: Cellular Processes > Transport and catabolism
